L-leucine biosynthesis in Pseudomonas mangiferae

Class: Amino-acid biosynthesis. Proteins placed by automatic annotation (unreviewed entries).

Sub-pathway: L-leucine from 3-methyl-2-oxobutanoate
Step 1 of 4: 2-isopropylmalate synthase (EC 2.3.3.13). Genes: leuA (FM069_04125, A0A553H3U3)
  3-methyl-2-oxobutanoate + acetyl-CoA + H2O = (2S)-2-isopropylmalate + CoA + H(+) [RHEA:21524]
Step 2 of 4: 3-isopropylmalate dehydratase (EC 4.2.1.33). Genes: leuD (FM069_04615, A0A553H1U9), leuC (FM069_04620, A0A553H1V3)
  (2R,3S)-3-isopropylmalate = (2S)-2-isopropylmalate [RHEA:32287]
Step 3 of 4: 3-isopropylmalate dehydrogenase (EC 1.1.1.85). Genes: leuB (FM069_04600, A0A553H1V6)
  (2R,3S)-3-isopropylmalate + NAD(+) = 4-methyl-2-oxopentanoate + CO2 + NADH [RHEA:32271]
Step 4 of 4: branched-chain-amino-acid transaminase (EC 2.6.1.42). Genes: ilvE (FM069_15070, A0A553GX20)
  L-valine + 2-oxoglutarate = 3-methyl-2-oxobutanoate + L-glutamate [RHEA:24813]
  L-isoleucine + 2-oxoglutarate = (S)-3-methyl-2-oxopentanoate + L-glutamate [RHEA:24801]
  L-leucine + 2-oxoglutarate = 4-methyl-2-oxopentanoate + L-glutamate [RHEA:18321]
